Organism: Lotus japonicus
Source: MapMan bin assignment (PLAZA 5.0)

GET3-recruitment component (1):
Lj5g0001210

Component SGT2 (3):
Lj1g0027048, Lj4g0027975, Lj6g0001663

MapMan bin: Protein translocation > endoplasmic reticulum > GET post-translational insertion system > GET4-GET5 scaffold subcomplex
Identifier: 23.3.2.3
Parent bin: Protein translocation > endoplasmic reticulum > GET post-translational insertion system
Child terms with annotated genes: Protein translocation > endoplasmic reticulum > GET post-translational insertion system > GET4-GET5 scaffold subcomplex > GET3-recruitment component GET4 (1); Protein translocation > endoplasmic reticulum > GET post-translational insertion system > GET4-GET5 scaffold subcomplex > component SGT2 (3)
